Transport, Outer Membrane in Pontibacter roseus DSM 17521
Subsystem of EMBL GEMs Pontibacter roseus DSM 17521, a genome-scale metabolic model of Pontibacter roseus DSM 17521. It holds 28 reactions and 9 genes.
The model file names no subsystems; reactions are grouped by the subsystem or pathway that their identifiers have in BiGG, VMH, KEGG or MetaCyc, so a group may be only a fragment of its pathway.

1. 2-oxobutanoate transport via diffusion (extracellular to periplasm) (2OBUTtex)
   2-Oxobutanoate [extracellular space] ⇌ 2-Oxobutanoate [periplasm]
   Genes: WP_018478867.1 or WP_018479603.1

2. 3-methylbutanoic acid transport via diffusion (extracellular to periplasm) (3MBtex)
   3-Methylbutanoic acid [extracellular space] ⇌ 3-Methylbutanoic acid [periplasm]
   Genes: WP_018478867.1 or WP_018479603.1

3. 4-hydroxybenzaldehyde transport via diffusion (extracellular to periplasm) (4HBALDtex)
   4-Hydroxybenzaldehyde [extracellular space] ⇌ 4-Hydroxybenzaldehyde [periplasm]
   Genes: WP_018478867.1 or WP_018479603.1

4. 4-Hydroxybenzoate transport (extracellular) (4HBZtex)
   4-Hydroxybenzoate [extracellular space] ⇌ 4-Hydroxybenzoate [periplasm]
   Genes: WP_018478867.1 or WP_018479603.1

5. Arsenate transporter (extracellular to periplasm) (ASO4tex)
   Arsenate [extracellular space] ⇌ Arsenate [periplasm]
   Genes: WP_018478867.1 or WP_018479603.1

6. Butanol transport via diffusion (extracellular to periplasm) (BTOHtex)
   Butanol [extracellular space] ⇌ Butanol [periplasm]
   Genes: WP_018478867.1 or WP_018479603.1

7. Benzaldehyde transport via diffusion (Extra-organism to periplasm) (BZALtex)
   Benzaldehyde [periplasm] ⇌ Benzaldehyde [extracellular space]
   Genes: WP_018478867.1 or WP_018479603.1

8. Benzoate transport via diffusion (extracellular to periplasm) (BZtex)
   Benzoate [extracellular space] ⇌ Benzoate [periplasm]
   Genes: WP_018478867.1 or WP_018479603.1

9. Catechol transport via diffusion  extracellular to periplasm (CATECHOLtex)
   Catechol [extracellular space] ⇌ Catechol [periplasm]

10. Fatty acid (dodecanoate) transport via facilitated irreversible diffusion (extracellular to periplasm) (DDCAtexi)
   Dodecanoate (n-C12:0) [extracellular space] → Dodecanoate (n-C12:0) [periplasm]
   Genes: WP_018476204.1

11. Fe-enterobactin transport via ton system (extracellular) (FEENTERtonex)
   Fe-enterobactin [extracellular space] + H+ [periplasm] → H+ [cytosol] + Fe-enterobactin [periplasm]

12. Guanine transport via diffusion (extracellular to periplasm) (GUAtex)
   Guanine [extracellular space] ⇌ Guanine [periplasm]
   Genes: WP_018478867.1 or WP_018479603.1

13. Hexadecanoate transport via facilitated irreversible diffusion (extracellular to periplasm) (HDCAtexi)
   Hexadecanoate (n-C16:0) [extracellular space] → Hexadecanoate (n-C16:0) [periplasm]
   Genes: WP_018476204.1

14. Hexadecenoate transport via facilitated irreversible diffusion (extracellular to periplasm) (HDCEAtexi)
   Hexadecenoate (n-C16:1) [extracellular space] → Hexadecenoate (n-C16:1) [periplasm]
   Genes: WP_018476204.1

15. 4-hydroxyphenylacetate transport via diffusion (extracellular to periplasm) (HPAtex)
   4-Hydroxyphenylacetate [extracellular space] ⇌ 4-Hydroxyphenylacetate [periplasm]
   Genes: WP_026236297.1

16. Isobutyrate transport via diffusion (extracellular to periplasm) (IBTtex)
   Isobutyrate [extracellular space] ⇌ Isobutyrate [periplasm]
   Genes: WP_018478867.1 or WP_018479603.1

17. KDO(2)-lipid IV A transport via vector (periplasm to extracellular) (K2L4Atex)
   KDO(2)-lipid IV(A) [periplasm] → KDO(2)-lipid IV(A) [extracellular space]

18. Nitrogen exchange, diffusion (extra-organism to periplasm) (N2tex)
   Nitrogen [extracellular space] ⇌ Nitrogen [periplasm]
   Genes: WP_018478867.1 or WP_018479603.1

19. Octadecenoate (n-C18:1) transport via facilitated irreversible diffusion (extracellular to periplasm) (OCDCEAtexi)
   Octadecenoate (n-C18:1) [extracellular space] → Octadecenoate (n-C18:1) [periplasm]
   Genes: WP_018476204.1

20. Oxalate:Formate antiporter (extracellular to periplasm) (OXFOtex)
   Oxalate [extracellular space] ⇌ Oxalate [periplasm]
   Genes: WP_018478867.1 or WP_018479603.1

21. Propanol transport via diffusion (extracellular to periplasm) (PPOHtex)
   1-Propanol [extracellular space] ⇌ 1-Propanol [periplasm]
   Genes: WP_018478867.1 or WP_018479603.1

22. Toluene  outer membrane porin transport (TOLtex)
   Toluene [extracellular space] ⇌ Toluene [periplasm]
   Genes: WP_018478867.1 or WP_018479603.1

23. Tetradecanoate transport via facilitated irreversible diffusion (extracellular to periplasm) (TTDCAtexi)
   Tetradecanoate (n-C14:0) [extracellular space] → Tetradecanoate (n-C14:0) [periplasm]
   Genes: WP_018476204.1

24. Tetradecenoate transport via facilitated irreversible diffusion (extracellular to periplasm) (TTDCEAtexi)
   Tetradecenoate (n-C14:1) [extracellular space] → Tetradecenoate (n-C14:1) [periplasm]
   Genes: WP_018476204.1

25. Novobiocin transport via diffusion (extracellular to periplasm) (NOVBCNtex)
   Novobiocin [extracellular space] ⇌ Novobiocin [periplasm]
   Genes: none (spontaneous)

26. Novobiocin transport via TolC system (NOVBCNtpp)
   H+ [periplasm] + Novobiocin [periplasm] → H+ [cytosol] + Novobiocin [extracellular space]
   Genes: (WP_018477572.1 and WP_018477966.1 and WP_018478266.1) or (WP_018477966.1 and WP_018478266.1 and WP_018478267.1) or (WP_018477966.1 and WP_018478266.1 and WP_026236521.1)

27. Rifampin transport via diffusion (extracellular to periplasm) (RFAMPtex)
   Rifampin [extracellular space] ⇌ Rifampin [periplasm]
   Genes: none (spontaneous)

28. Rifampin transport via TolC system (RFAMPtpp)
   H+ [periplasm] + Rifampin [periplasm] → H+ [cytosol] + Rifampin [extracellular space]
   Genes: (WP_018477572.1 and WP_018477966.1 and WP_018478266.1) or (WP_018477966.1 and WP_018478266.1 and WP_018478267.1) or (WP_018477966.1 and WP_018478266.1 and WP_026236521.1)

Genes: WP_018478867.1, WP_018479603.1, WP_018476204.1, WP_026236297.1, WP_018477572.1, WP_018477966.1, WP_018478266.1, WP_018478267.1, WP_026236521.1